Anaplerotic Reactions in Alkaliphilus peptidifermentans DSM 18978
Subsystem of EMBL GEMs Alkaliphilus peptidifermentans DSM 18978, a genome-scale metabolic model of Alkaliphilus peptidifermentans DSM 18978. It holds 5 reactions and 5 genes.
The model file names no subsystems; reactions are grouped by the subsystem or pathway that their identifiers have in BiGG, VMH, KEGG or MetaCyc, so a group may be only a fragment of its pathway.

1. Malic enzyme (NAD), EC 1.1.1.39
   L-Malate + NAD+ → CO2 + NADH + Pyruvate  (cytosol)
   Genes: WP_091545671.1

2. Malic enzyme (NADP), EC 1.1.1.40
   L-Malate + NADP+ → CO2 + NADPH + Pyruvate  (cytosol)
   Genes: WP_091545671.1

3. Inorganic diphosphatase, EC 3.6.1.1
   H2O + Diphosphate → H+ + 2 Phosphate  (cytosol)
   Genes: WP_091538851.1 or WP_091546305.1 or WP_091547023.1

4. Inorganic triphosphatase, EC 3.6.1.25
   H2O + Inorganic triphosphate → H+ + Phosphate + Diphosphate  (cytosol)
   Genes: WP_091538851.1 or WP_091546305.1

5. Phosphoenolpyruvate carboxykinase, EC 4.1.1.49
   ATP + Oxaloacetate → ADP + CO2 + Phosphoenolpyruvate  (cytosol)
   Genes: WP_091540023.1

Genes: WP_091545671.1, WP_091538851.1, WP_091546305.1, WP_091547023.1, WP_091540023.1